A KEGG organism pathway
Organism: Vicugna pacos (alpaca) (Eukaryotes > Animals > Mammals > Artiodactyla)
Projected from a reference pathway through KEGG orthologs, so not all of it need apply to this organism.

[Interactions and regulation (reference wiring, genes placed by orthology)]
TNF activates TNFRSF1A.
TNFRSF1A activates NSMAF and TRADD.
TRADD activates TRAF2.
TRAF2 indirectly activates SPHK2/SPHK1.
NSMAF activates SMPD2.
Peroxynitrite indirectly activates SMPD1.
Adenosine activates ADORA1 group (ADORA1, ADORA3, BDKRB2, OPRD1).
ADORA1 group activates GNAI3/GNAI2/GNAI1.
GNAI3/GNAI2/GNAI1 activates PLCB1 group (PLCB1, PLCB4, PLCB2, PLCB3).
PLCB1 group indirectly activates PRKCE.
PRKCE activates SPHK2/SPHK1.
FCER1A/MS4A2/FCER1G binds FYN.
FYN activates GAB2.
GAB2 activates PIK3CD group (PIK3CD, PIK3CB, PIK3CA, PIK3R1, PIK3R3, PIK3R2).
PIK3CD group activates Phosphatidylinositol-3,4,5-trisphosphate.
Phosphatidylinositol-3,4,5-trisphosphate activates PLD2/PLD1.
PLD2/PLD1 activates SPHK2/SPHK1.
N-Acylsphingosine activates CTSD, MAP3K5, PRKCZ and PPP2CB group (PPP2CB, PPP2CA, PPP2R1A, PPP2R1B, PPP2R2B, PPP2R2A, PPP2R2C, PPP2R3A, PPP2R3B, PPP2R3C, PPP2R5C, PPP2R5E, PPP2R5A, PPP2R5D, PPP2R5B).
MAP3K5 activates MAPK8/MAPK10/MAPK9 and MAPK12 group (MAPK12, MAPK11, MAPK14, MAPK13).
MAPK12 group indirectly activates BAX.
MAPK12 group inhibits AKT1/AKT3/AKT2.
AKT1/AKT3/AKT2 activates BCL2.
BCL2 binds TP53.
MAPK8/MAPK10/MAPK9 indirectly activates BAX.
CTSD indirectly activates BID.
BID activates BAX.
PRKCZ inhibits AKT1/AKT3/AKT2.
PPP2CB group inhibits AKT1/AKT3/AKT2 and BCL2 by dephosphorylation.
KNG1 activates ADORA1 group.
MAPK1/MAPK3 activates SPHK2/SPHK1.
Sphingosine 1-phosphate activates S1PR1, S1PR2, S1PR3, S1PR4 and S1PR5.
S1PR2 activates GNAI3/GNAI2/GNAI1, 102536841 [GNAQ] and GNA12/GNA13.
GNAI3/GNAI2/GNAI1 activates HRAS/KRAS/NRAS and PIK3CD group.
HRAS/KRAS/NRAS activates RAF1.
RAF1 activates MAP2K1/MAP2K2 by phosphorylation.
MAP2K1/MAP2K2 activates MAPK1/MAPK3 by phosphorylation.
PIK3CD group activates RAC1/RAC2/RAC3.
Phosphatidylinositol-3,4,5-trisphosphate activates PDPK1.
PDPK1 activates AKT1/AKT3/AKT2.
AKT1/AKT3/AKT2 activates NOS3 by phosphorylation.
NOS3 activates Nitric oxide.
PLCB1 group activates D-myo-Inositol 1,4,5-trisphosphate and Diacylglycerol.
Diacylglycerol activates PRKCA/PRKCB/PRKCG.
102536841 [GNAQ] activates PLCB1 group.
GNA12/GNA13 activates RHOA.
RHOA activates ROCK1/ROCK2.
ROCK1/ROCK2 activates PTEN and NFKB1/RELA.
S1PR1 activates GNAI3/GNAI2/GNAI1.
S1PR5 activates GNAI3/GNAI2/GNAI1 and GNA12/GNA13.
S1PR3 activates GNAI3/GNAI2/GNAI1, 102536841 [GNAQ] and GNA12/GNA13.
S1PR4 activates GNAI3/GNAI2/GNAI1 and GNA12/GNA13.

[Genes]
SPTLC2 (102526885): serine palmitoyltransferase 2 [K00654; EC 2.3.1.50]
102527056: LOW QUALITY PROTEIN: serine palmitoyltransferase 3 [K00654; EC 2.3.1.50]
SPTLC1 (102530183): serine palmitoyltransferase 1 [K00654; EC 2.3.1.50]
102535474: serine palmitoyltransferase 3-like [K00654; EC 2.3.1.50]
102535721: serine palmitoyltransferase 3-like [K00654; EC 2.3.1.50]
PIK3CD (102524821): phosphatidylinositol 4,5-bisphosphate 3-kinase catalytic subunit delta isoform [K00922; EC 2.7.1.153]
PIK3CB (102540289): phosphatidylinositol 4,5-bisphosphate 3-kinase catalytic subunit beta isoform [K00922; EC 2.7.1.153]
PIK3CA (102543068): phosphatidylinositol 4,5-bisphosphate 3-kinase catalytic subunit alpha isoform [K00922; EC 2.7.1.153]
PTEN (102530539): phosphatidylinositol 3,4,5-trisphosphate 3-phosphatase and dual-specificity protein phosphatase PTEN [K01110; EC 3.1.3.16, 3.1.3.48, 3.1.3.67]
PLD2 (102537789): phospholipase D2 [K01115; EC 3.1.4.4]
PLD1 (102538815): phospholipase D1 isoform X1 [K01115; EC 3.1.4.4]
CTSD (102525806): cathepsin D isoform X1 [K01379; EC 3.4.23.5]
ACER1 (102526887): alkaline ceramidase 1 [K01441; EC 3.5.1.23]
ACER2 (102541390): alkaline ceramidase 2 isoform X1 [K01441; EC 3.5.1.23]
SGPL1 (102535443): sphingosine-1-phosphate lyase 1 [K01634; EC 4.1.2.27]
BAX (102543566): apoptosis regulator BAX isoform X1 [K02159]
BCL2 (102538080): apoptosis regulator Bcl-2 [K02161]
NFKB1 (102532161): nuclear factor NF-kappa-B p105 subunit isoform X1 [K02580]
PIK3R1 (102532395): phosphatidylinositol 3-kinase regulatory subunit alpha isoform X1 [K02649]
PIK3R3 (102536225): phosphoinositide-3-kinase regulatory subunit alpha/beta/delta [K02649]
PIK3R2 (102536302): phosphatidylinositol 3-kinase regulatory subunit beta [K02649]
PRKCA (102541926): protein kinase C alpha type isoform X2 [K02677; EC 2.7.11.13]
HRAS (102525363): GTPase HRas isoform X1 [K02833]
TNF (102541924): tumor necrosis factor [K03156]
TNFRSF1A (102544341): tumor necrosis factor receptor superfamily member 1A [K03158]
TRADD (102526687): tumor necrosis factor receptor type 1-associated DEATH domain protein [K03171]
TRAF2 (102537793): TNF receptor-associated factor 2 [K03173; EC 2.3.2.27]
PPP2R1A (102543888): serine/threonine-protein phosphatase 2A 65 kDa regulatory subunit A alpha isoform isoform X2 [K03456]
PPP2R1B (102545534): serine/threonine-protein phosphatase 2A 65 kDa regulatory subunit A beta isoform [K03456]
KNG1 (102529551): kininogen-1 isoform X3 [K03898]
BDKRB2 (102537675): B2 bradykinin receptor [K03916]
OPRD1 (102541250): delta-type opioid receptor [K04213]
ADORA1 (102538982): adenosine receptor A1 isoform X2 [K04265]
ADORA3 (102545013): adenosine receptor A3 isoform X1 [K04268]
S1PR1 (102538188): sphingosine 1-phosphate receptor 1 [K04288]
S1PR3 (102539218): sphingosine 1-phosphate receptor 3 [K04290]
S1PR2 (102527663): sphingosine 1-phosphate receptor 2 [K04292]
S1PR4 (102539420): sphingosine 1-phosphate receptor 4 [K04293]
S1PR5 (102530203): LOW QUALITY PROTEIN: sphingosine 1-phosphate receptor 5 [K04295]
GNA12 (102536014): guanine nucleotide-binding protein subunit alpha-12 isoform X1 [K04346]
PPP2R2B (102531046): serine/threonine-protein phosphatase 2A 55 kDa regulatory subunit B beta isoform isoform X2 [K04354]
PPP2R2A (102538057): serine/threonine-protein phosphatase 2A 55 kDa regulatory subunit B alpha isoform isoform X2 [K04354]
PPP2R2C (102544198): protein phosphatase 2, regulatory subunit B, gamma [K04354]
RAF1 (102543308): RAF proto-oncogene serine/threonine-protein kinase isoform X1 [K04366; EC 2.7.11.1]
MAP2K1 (102530118): dual specificity mitogen-activated protein kinase kinase 1 [K04368; EC 2.7.12.2]
MAP2K2 (102534668): dual specificity mitogen-activated protein kinase kinase 2 [K04369; EC 2.7.12.2]
MAPK1 (102528720): mitogen-activated protein kinase 1 [K04371; EC 2.7.11.24]
MAPK3 (102536713): mitogen-activated protein kinase 3 [K04371; EC 2.7.11.24]
PPP2CB (102536954): serine/threonine-protein phosphatase 2A catalytic subunit beta isoform [K04382; EC 3.1.3.16]
PPP2CA (102537087): serine/threonine-protein phosphatase 2A catalytic subunit alpha isoform [K04382; EC 3.1.3.16]
RAC1 (102543993): ras-related C3 botulinum toxin substrate 1 isoform X1 [K04392]
MAP3K5 (102544996): mitogen-activated protein kinase kinase kinase 5 isoform X1 [K04426; EC 2.7.11.25]
MAPK8 (102528221): mitogen-activated protein kinase 8 isoform X1 [K04440; EC 2.7.11.24]
MAPK10 (102539859): mitogen-activated protein kinase 10 [K04440; EC 2.7.11.24]
MAPK9 (102543430): mitogen-activated protein kinase 9 isoform X1 [K04440; EC 2.7.11.24]
MAPK12 (102525219): mitogen-activated protein kinase 12 isoform X7 [K04441; EC 2.7.11.24]
MAPK11 (102531650): mitogen-activated protein kinase 11 isoform X1 [K04441; EC 2.7.11.24]
MAPK14 (102540698): mitogen-activated protein kinase 14 [K04441; EC 2.7.11.24]
MAPK13 (102541290): mitogen-activated protein kinase 13 isoform X1 [K04441; EC 2.7.11.24]
TP53 (102530959): cellular tumor antigen p53 [K04451]
AKT1 (102526860): RAC-alpha serine/threonine-protein kinase isoform X1 [K04456; EC 2.7.11.1]
AKT3 (102542031): RAC-gamma serine/threonine-protein kinase isoform X1 [K04456; EC 2.7.11.1]
AKT2 (102546009): RAC-beta serine/threonine-protein kinase isoform X1 [K04456; EC 2.7.11.1]
RHOA (102534196): transforming protein RhoA [K04513]
ROCK1 (102539343): rho-associated protein kinase 1 isoform X1 [K04514; EC 2.7.11.39]
GNAI3 (102525399): guanine nucleotide-binding protein G(i) subunit alpha [K04630]
GNAI2 (102541755): guanine nucleotide-binding protein G(i) subunit alpha-2 [K04630]
GNAI1 (102543440): guanine nucleotide-binding protein G(i) subunit alpha-1 isoform X1 [K04630]
102536841: guanine nucleotide-binding protein G(q) subunit alpha [K04634]
GNA13 (102542921): guanine nucleotide-binding protein subunit alpha-13 [K04639]
CERS1 (102531422): ceramide synthase 1 [K04710; EC 2.3.1.299]
DEGS2 (102525949): sphingolipid delta(4)-desaturase/C4-monooxygenase DES2 isoform X2 [K04712; EC 1.14.19.17, 1.14.18.5]
DEGS1 (102546011): sphingolipid delta(4)-desaturase DES1 [K04712; EC 1.14.19.17, 1.14.18.5]
SGMS1 (102529758): phosphatidylcholine:ceramide cholinephosphotransferase 1 [K04714; EC 2.7.8.27, 2.7.8.48, 3.1.4.62]
SGMS2 (102542154): phosphatidylcholine:ceramide cholinephosphotransferase 2 [K04714; EC 2.7.8.27, 2.7.8.48, 3.1.4.62]
SGPP1 (102535101): sphingosine-1-phosphate phosphatase 1 [K04716; EC 3.1.3.114]
SGPP2 (102543563): sphingosine-1-phosphate phosphotase 2 [K04717; EC 3.1.3.114]
SPHK2 (102525050): sphingosine kinase 2 isoform X2 [K04718; EC 2.7.1.91]
SPHK1 (102533298): sphingosine kinase 1 isoform X1 [K04718; EC 2.7.1.91]
BID (102537080): BH3-interacting domain death agonist isoform X1 [K04726]
RELA (102540197): transcription factor p65 isoform X1 [K04735]
ABCC1 (102539924): multidrug resistance-associated protein 1 isoform X1 [K05665; EC 7.6.2.3]
FYN (102538350): tyrosine-protein kinase Fyn isoform X2 [K05703; EC 2.7.10.2]
PLCB1 (102529315): 1-phosphatidylinositol 4,5-bisphosphate phosphodiesterase beta-1 isoform X1 [K05858; EC 3.1.4.11]
PLCB4 (102529761): 1-phosphatidylinositol 4,5-bisphosphate phosphodiesterase beta-4 isoform X2 [K05858; EC 3.1.4.11]
PLCB2 (102531845): 1-phosphatidylinositol 4,5-bisphosphate phosphodiesterase beta-2 [K05858; EC 3.1.4.11]
PLCB3 (102538560): LOW QUALITY PROTEIN: 1-phosphatidylinositol 4,5-bisphosphate phosphodiesterase beta-3 [K05858; EC 3.1.4.11]
PDPK1 (102528174): 3-phosphoinositide-dependent protein kinase 1 isoform X1 [K06276; EC 2.7.11.1]
KRAS (102529990): GTPase KRas isoform X2 [K07827]
NRAS (102534785): GTPase NRas [K07828]
RAC2 (102541733): ras-related C3 botulinum toxin substrate 2 isoform X1 [K07860]
RAC3 (102545613): ras-related C3 botulinum toxin substrate 3 isoform X1 [K07861]
FCER1G (102530323): high affinity immunoglobulin epsilon receptor subunit gamma [K07983]
FCER1A (102539793): high affinity immunoglobulin epsilon receptor subunit alpha [K08089]
MS4A2 (102528140): high affinity immunoglobulin epsilon receptor subunit beta [K08090]
GAB2 (102524978): GRB2-associated-binding protein 2 isoform X2 [K08091]
PPP2R3A (102534388): serine/threonine-protein phosphatase 2A regulatory subunit B'' subunit alpha isoform X3 [K11583]
PPP2R3B (102540251): serine/threonine-protein phosphatase 2A regulatory subunit B'' subunit beta [K11583]
PPP2R3C (102542819): serine/threonine-protein phosphatase 2A regulatory subunit B'' subunit gamma isoform X1 [K11583]
PPP2R5C (102527762): serine/threonine-protein phosphatase 2A 56 kDa regulatory subunit gamma isoform isoform X2 [K11584]
PPP2R5E (102528266): serine/threonine-protein phosphatase 2A 56 kDa regulatory subunit epsilon isoform isoform X1 [K11584]
PPP2R5A (102530318): serine/threonine-protein phosphatase 2A 56 kDa regulatory subunit alpha isoform [K11584]
PPP2R5D (102541861): serine/threonine-protein phosphatase 2A 56 kDa regulatory subunit delta isoform [K11584]
PPP2R5B (102544732): LOW QUALITY PROTEIN: serine/threonine-protein phosphatase 2A 56 kDa regulatory subunit beta isoform [K11584]
ASAH1 (102527346): acid ceramidase isoform X1 [K12348; EC 3.5.1.23]
ASAH2 (102539496): neutral ceramidase [K12349; EC 3.5.1.23]
SMPD1 (102537379): sphingomyelin phosphodiesterase isoform X1 [K12350; EC 3.1.4.12]
SMPD2 (102532928): sphingomyelin phosphodiesterase 2 isoform X1 [K12351; EC 3.1.4.12]
NOS3 (102536194): nitric oxide synthase, endothelial [K13242; EC 1.14.13.39]
ROCK2 (102524824): rho-associated protein kinase 2 isoform X8 [K17388; EC 2.7.11.39]
PRKCE (102533967): protein kinase C epsilon type isoform X1 [K18050; EC 2.7.11.13]
PRKCZ (102544003): protein kinase C zeta type [K18952; EC 2.7.11.13]
NSMAF (102539741): factor associated with neutral sphingomyelinase activation [K18953]
PRKCB (102526158): protein kinase C beta type isoform X1 [K19662; EC 2.7.11.13]
PRKCG (102542323): protein kinase C gamma type [K19663; EC 2.7.11.13]
CERS6 (102527280): ceramide synthase 6 isoform X1 [K23727; EC 2.3.1.291]
CERS5 (102542785): ceramide synthase 5 [K23727; EC 2.3.1.291]
CERS4 (102540969): LOW QUALITY PROTEIN: ceramide synthase 4 [K24621; EC 2.3.1.297]
CERS2 (102545684): ceramide synthase 2 [K24621; EC 2.3.1.297]
CERS3 (102533284): ceramide synthase 3 isoform X1 [K24622; EC 2.3.1.297, 2.3.1.298]
SPTSSB (102528071): serine palmitoyltransferase small subunit [K26384]

Name of this pathway: Sphingolipid signaling pathway - Vicugna pacos (alpaca)
KEGG pathway vpc04071
Class: Environmental Information Processing > Signal transduction
